Steroid biosynthesis - Sphaerospermopsis torques-reginae
KEGG pathway stoq00100
Organism: Sphaerospermopsis torques-reginae (Prokaryotes > Bacteria > Cyanobacteriota > Sphaerospermopsis)
The steps and any description are KEGG's general ones. This genome's genes are matched to them by orthology.
Only part of this genome's gene assignments is listed here.
Class: Metabolism > Lipid metabolism

Reactions
- trans,trans-Farnesyl diphosphate => Presqualene diphosphate. 2 trans,trans-Farnesyl diphosphate <=> Diphosphate + Presqualene diphosphate (R00702, EC 2.5.1.21). Catalysed by farnesyl-diphosphate farnesyltransferase: K2F26_09230.
- Presqualene diphosphate => Squalene. Presqualene diphosphate + NADPH + H+ <=> Diphosphate + Squalene + NADP+ (R02872, EC 2.5.1.21). Catalysed by farnesyl-diphosphate farnesyltransferase: K2F26_09230.
